Protein homeostasis > ubiquitin-proteasome system > ubiquitin-fold protein conjugation > ubiquitin conjugation (ubiquitylation) > ubiquitin-ligase E3 activities > HECT-type E3 ligase activities > monomeric E3 ubiquitin ligase (HECT)
Physcomitrium patens, MapMan bin assignment (MapMan store resource 542)

Identifier: 19.2.2.1.4.1.1
Parent bin: Protein homeostasis > ubiquitin-proteasome system > ubiquitin-fold protein conjugation > ubiquitin conjugation (ubiquitylation) > ubiquitin-ligase E3 activities > HECT-type E3 ligase activities

Genes assigned to this bin (13):
- pp3c10_21040v3.1
- pp3c11_25020v3.1
- pp3c12_560v3.1
- pp3c17_16520v3.1
- pp3c17_650v3.1
- pp3c24_710v3.1
- pp3c25_6380v3.1
- pp3c5_10300v3.1
- pp3c5_10600v3.1
- pp3c5_17090v3.1
- pp3c6_23490v3.1
- pp3c7_8070v3.1
- pp3c7_8076v3.1
